EMBL GEMs Streptococcus ictaluri 707 05: Folate Metabolism
Organism: Streptococcus ictaluri 707 05
13 reactions and 11 genes.
The model file names no subsystems; reactions are grouped by the subsystem or pathway that their identifiers have in BiGG, VMH, KEGG or MetaCyc, so a group may be only a fragment of its pathway.

- 7,8-Dihydrofolate + NADP+ <-> NADPH + Folate in the cytosol. Dihydrofolate reductase, encoded by WP_008088788.1.
- 2 H+ + 5forthf c -> 5,10-Methenyltetrahydrofolate + Ammonium in the cytosol. Formimidoyltransferase cyclodeaminase reversible (EC 4.3.1.4), no gene assigned.
- H2O + 5,10-Methenyltetrahydrofolate <-> 10-Formyltetrahydrofolate + H+ in the cytosol. Methenyltetrahydrofolate cyclohydrolase (EC 3.5.4.9), encoded by WP_008089548.1 or WP_008089656.1 or WP_008090516.1.
- 5,10-Methylenetetrahydrofolate + NADP+ <-> 5,10-Methenyltetrahydrofolate + NADPH in the cytosol. Methylenetetrahydrofolate dehydrogenase (NADP) (EC 1.5.1.5), encoded by WP_008090516.1.
- H2O + 5,10-Methenyltetrahydrofolate -> 5-Formyltetrahydrofolate + H+ in the cytosol. Tetrahydrofolate aminomethyltransferase (EC 2.1.2.10), encoded by WP_040832237.1.
- 5-Formyltetrahydrofolate + ATP -> ADP + 5,10-Methenyltetrahydrofolate + Phosphate in the cytosol. 5 formethyltetrahydrofolate cyclo ligase (EC 6.3.3.2), encoded by WP_008087027.1.
- 5-Formyltetrahydrofolate + L-Glutamate + H+ -> 5,6,7,8-Tetrahydrofolate + N-Formyl-L-glutamate in the cytosol. 5-Formyltetrahydrofolate (EC 2.1.2.5), encoded by WP_008089817.1.
- ATP + Formate + 5,6,7,8-Tetrahydrofolate -> 10-Formyltetrahydrofolate + ADP + Phosphate in the cytosol. Formate-tetrahydrofolate ligase (EC 6.3.4.3), encoded by WP_008089713.1 or WP_008090516.1.
- L-Glutamate + 5forthf c <-> H+ + 5,6,7,8-Tetrahydrofolate + N-Formimidoyl-L-glutamate in the cytosol. Formimidoyltransferase cyclodeaminase (EC 4.3.1.4), encoded by WP_008089817.1.
- Glycolaldehyde + H2O + NAD+ -> Glycolate + 2 H+ + NADH in the cytosol. Glycolaldehyde dehydrogenase (EC 1.2.1.21), no gene assigned.
- ATP + 2 Amino 4 hydroxy 6 hydroxymethyl 7 8 dihydropteridine -> AMP + H+ + 2 Amino 4 hydroxy 6 hydroxymethyl 7 8 dihydropteridine diphosphate in the cytosol. 2-amino-4-hydroxy-6-hydroxymethyldihydropteridine diphosphokinase, encoded by WP_008089505.1.
- 4-Aminobenzoate + 2 Amino 4 hydroxy 6 hydroxymethyl 7 8 dihydropteridine diphosphate -> Dihydropteroate + Diphosphate in the cytosol. Dihydropteroate synthase (EC 2.5.1.15), encoded by WP_008088715.1.
- 2 H+ + 5,10-Methylenetetrahydrofolate + NADPH -> 5-Methyltetrahydrofolate + NADP+ in the cytosol. 5 10 methylenetetrahydrofolatereductase  NADPH (EC 1.5.1.20), encoded by WP_008088859.1.

Genes: WP_008088788.1, WP_008088715.1, WP_008087027.1, WP_008089713.1, WP_008090516.1, WP_008089817.1, WP_008089505.1, WP_008089548.1, WP_008089656.1, WP_008088859.1, WP_040832237.1